Valine, leucine and isoleucine biosynthesis - Trichoderma atroviride
KEGG pathway tatv00290
Organism: Trichoderma atroviride (Eukaryotes > Fungi > Ascomycetes > Sordariomycetes)
Genes are placed on KEGG's reference pathway by orthology. The organism may not use every step.
Class: Metabolism > Amino acid metabolism

[Valine/isoleucine biosynthesis, pyruvate => valine / 2-oxobutanoate => isoleucine (module M00019, complete in this genome)]
Step 1: Pyruvate => (S)-2-Acetolactate. (S)-2-Acetolactate + CO2 <=> 2 Pyruvate (R00226, EC 2.2.1.6). Catalysed by acetolactate synthase I/II/III large subunit: TrAtP1_002349 (25776031); acetolactate synthase I/III small subunit: TrAtP1_000377 (25775855).
Step 2: (S)-2-Acetolactate <=> 3-Hydroxy-3-methyl-2-oxobutanoic acid (R05071, EC 1.1.1.86). Catalysed by ketol-acid reductoisomerase: TrAtP1_006762 (25779089).
Step 3: 3-Hydroxy-3-methyl-2-oxobutanoic acid <=> (R)-2,3-Dihydroxy-3-methylbutanoate. (R)-2,3-Dihydroxy-3-methylbutanoate + NADP+ <=> 3-Hydroxy-3-methyl-2-oxobutanoic acid + NADPH + H+ (R04440, EC 1.1.1.86). Catalysed by ketol-acid reductoisomerase: TrAtP1_006762.
* Alternative to steps 2-3: (S)-2-Acetolactate => (R)-2,3-Dihydroxy-3-methylbutanoate. (R)-2,3-Dihydroxy-3-methylbutanoate + NADP+ <=> (S)-2-Acetolactate + NADPH + H+ (R04439, EC 1.1.1.86). Catalysed by ketol-acid reductoisomerase: TrAtP1_006762.
Step 4: (R)-2,3-Dihydroxy-3-methylbutanoate => 3-Methyl-2-oxobutanoic acid. (R)-2,3-Dihydroxy-3-methylbutanoate <=> 3-Methyl-2-oxobutanoic acid + H2O (R04441, EC 4.2.1.9). Catalysed by dihydroxy-acid dehydratase: TrAtP1_010857 (25775758), TrAtP1_005346 (90959686).
Step 5: 3-Methyl-2-oxobutanoic acid => L-Valine. L-Valine + 2-Oxoglutarate <=> 3-Methyl-2-oxobutanoic acid + L-Glutamate (R01214, EC 2.6.1.42). Catalysed by branched-chain amino acid aminotransferase: TrAtP1_007622 (25775821), TrAtP1_007096 (25776339), TrAtP1_007675 (25776406), TrAtP1_011794 (25782719), TrAtP1_013250 (25784354).
Step 6: New starting compound: 2-Oxobutanoate => (S)-2-Aceto-2-hydroxybutanoate. Pyruvate + 2-Oxobutanoate <=> (S)-2-Aceto-2-hydroxybutanoate + CO2 (R08648, EC 2.2.1.6). Catalysed by acetolactate synthase I/II/III large subunit: TrAtP1_002349; acetolactate synthase I/III small subunit: TrAtP1_000377.
Step 7: (S)-2-Aceto-2-hydroxybutanoate <=> (R)-3-Hydroxy-3-methyl-2-oxopentanoate (R05069, EC 1.1.1.86). Catalysed by ketol-acid reductoisomerase: TrAtP1_006762.
Step 8: (R)-3-Hydroxy-3-methyl-2-oxopentanoate <=> (R)-2,3-Dihydroxy-3-methylpentanoate. (R)-2,3-Dihydroxy-3-methylpentanoate + NADP+ <=> (R)-3-Hydroxy-3-methyl-2-oxopentanoate + NADPH + H+ (R05068, EC 1.1.1.86). Catalysed by ketol-acid reductoisomerase: TrAtP1_006762.
Step 9: (R)-2,3-Dihydroxy-3-methylpentanoate => (S)-3-Methyl-2-oxopentanoic acid. (R)-2,3-Dihydroxy-3-methylpentanoate <=> (S)-3-Methyl-2-oxopentanoic acid + H2O (R05070, EC 4.2.1.9). Catalysed by dihydroxy-acid dehydratase: TrAtP1_010857, TrAtP1_005346.
Step 10: (S)-3-Methyl-2-oxopentanoic acid => L-Isoleucine. L-Isoleucine + 2-Oxoglutarate <=> (S)-3-Methyl-2-oxopentanoic acid + L-Glutamate (R02199, EC 2.6.1.42). Catalysed by branched-chain amino acid aminotransferase: TrAtP1_007622, TrAtP1_007096, TrAtP1_007675, TrAtP1_011794, TrAtP1_013250.

[Leucine biosynthesis, 2-oxoisovalerate => 2-oxoisocaproate (module M00432, complete in this genome)]
Step 1: 3-Methyl-2-oxobutanoic acid + Acetyl-CoA => alpha-Isopropylmalate. alpha-Isopropylmalate + CoA <=> Acetyl-CoA + 3-Methyl-2-oxobutanoic acid + H2O (R01213, EC 2.3.3.13). Catalysed by 2-isopropylmalate synthase: TrAtP1_012820 (25781372).
Step 2: alpha-Isopropylmalate <=> (2R,3S)-3-Isopropylmalate. alpha-Isopropylmalate <=> 2-Isopropylmaleate + H2O (R03968, EC 4.2.1.33). Catalysed by 3-isopropylmalate dehydratase: TrAtP1_001249 (25781966). Then: (2R,3S)-3-Isopropylmalate <=> 2-Isopropylmaleate + H2O (R04001, EC 4.2.1.33). Catalysed by 3-isopropylmalate dehydratase: TrAtP1_001249.
Step 3: (2R,3S)-3-Isopropylmalate => 4-Methyl-2-oxopentanoate. (2R,3S)-3-Isopropylmalate + NAD+ <=> (2S)-2-Isopropyl-3-oxosuccinate + NADH + H+ (R04426, EC 1.1.1.85). Catalysed by 3-isopropylmalate dehydrogenase: TrAtP1_009268 (25777532), TrAtP1_002487 (25784011). Then: 4-Methyl-2-oxopentanoate + CO2 <=> (2S)-2-Isopropyl-3-oxosuccinate (R01652). Non-enzymatic.

[Further reactions]
* L-Threonine => 2-Oxobutanoate. L-Threonine <=> 2-Oxobutanoate + Ammonia (R00996, EC 4.3.1.19). Catalysed by threonine dehydratase: TrAtP1_005969 (25776184), TrAtP1_000161 (25780928); L-serine/L-threonine ammonia-lyase: TrAtP1_011162 (25776431).
* D-erythro-3-Methylmalate => 2-Oxobutanoate. 2-Oxobutanoate + CO2 + NADH + H+ <=> D-erythro-3-Methylmalate + NAD+ (R00994, EC 1.1.1.85). Catalysed by 3-isopropylmalate dehydrogenase: TrAtP1_009268, TrAtP1_002487.
* L-Leucine <=> 4-Methyl-2-oxopentanoate. L-Leucine + 2-Oxoglutarate <=> 4-Methyl-2-oxopentanoate + L-Glutamate (R01090, EC 2.6.1.42). Catalysed by branched-chain amino acid aminotransferase: TrAtP1_007622, TrAtP1_007096, TrAtP1_007675, TrAtP1_011794, TrAtP1_013250.

[Modules complete in this genome]
* Valine/isoleucine biosynthesis, pyruvate => valine / 2-oxobutanoate => isoleucine (M00019)
* Isoleucine biosynthesis, threonine => 2-oxobutanoate => isoleucine (M00570)
* Leucine biosynthesis, 2-oxoisovalerate => 2-oxoisocaproate (M00432)
